Phenylacetate degradation in Tepidimonas taiwanensis

Class: Aromatic compound metabolism. Proteins placed by automatic annotation (unreviewed entries).

Member: phenylacetate--CoA ligase (EC 6.2.1.30). Genes: paaK (Ttaiw_02590, A0A554WY38)
  2-phenylacetate + ATP + CoA = phenylacetyl-CoA + AMP + diphosphate [RHEA:20956]
